Carbohydrate-active enzymes of one genome, by CAZy family (locus or protein name [GenBank protein]).
Glycoside Hydrolases (GH) in 141 proteins; GlycosylTransferases (GT) in 65 proteins; Polysaccharide Lyases (PL) in 12 proteins; Carbohydrate Esterases (CE) in 22 proteins; Carbohydrate-Binding Modules (CBM) in 38 proteins

GH1 (19): KAI36_03795 (Bglh_9) [QYK68642.1]; KAI36_04395 (Bglh_11) [QYK69225.1]; KAI36_02305 (Bglh_1) [QYK67158.1]; KAI36_02935 (Bglh_8) [QYK67785.1]; KAI36_03350 (Bglc_2) [QYK68199.1]; KAI36_04245 (Gmud_1) [QYK69076.1]; KAI36_02673 (Bglh_7) (fragment) [QYK67523.1]; KAI36_02310 (Bglh_2) [QYK67163.1]; KAI36_01745 (Bglc_1) [QYK66600.1]; KAI36_04126 (BglB) [QYK68958.1]; KAI36_02684 (fragment) [QYK67534.1]; KAI36_02568 (Bglh_6) [QYK67418.1]; KAI36_02472 (Bglh_4) [QYK67322.1]; KAI36_02380 (Bglh_3) [QYK67230.1]; KAI36_04147 (Bglh_10) [QYK68979.1]; KAI36_04542 (Bglh_12) [QYK69355.1]; KAI36_05216 (Gmud_2) [QYK70008.1]; KAI36_02548 (Bglh_5) [QYK67398.1]; KAI36_04563 (BglA) [QYK69376.1]
GH2 (5): KAI36_00239 (CbgA) [QYK65134.1]; KAI36_02516 (Lacz_1) [QYK67366.1]; KAI36_00619 [QYK65486.1]; KAI36_01910 (CsxA) [QYK66763.1]; KAI36_05140 (Lacz_2) [QYK69932.1]
GH3 (6): KAI36_01132 [QYK65996.1]; KAI36_00944 (Xyl3a_1) (fragment) [QYK65808.1]; KAI36_00318 [QYK65213.1]; KAI36_00943 (fragment) [QYK65807.1]; KAI36_02637 [QYK67487.1]; KAI36_02639 (NagZ) [QYK67489.1]
GH3+CBM6 (1): KAI36_05038 (Xyl3a_2) [QYK69830.1]
GH4 (3): KAI36_01060 (Mela_2) [QYK65924.1]; KAI36_01012 (Mela_1) [QYK65876.1]; KAI36_04170 (LicH) [QYK69002.1]
GH5 (3): KAI36_00616 [QYK65483.1]; KAI36_04679 [QYK69492.1]; KAI36_03904 [QYK68751.1]
GH5+CBM3 (1): KAI36_03940 (CelV) [QYK68787.1]
GH5+CBM46 (1): KAI36_05385 [QYK70177.1]
GH6+CBM3 (1): KAI36_01062 [QYK65926.1]
GH10 (1): KAI36_05329 (Xynb_2) [QYK70121.1]
GH11 (1): KAI36_00998 [QYK65862.1]
GH13 (4): KAI36_00626 (TreA) [QYK65493.1]; KAI36_02492 [QYK67342.1]; KAI36_05136 [QYK69928.1]; KAI36_00445 (MalL) [QYK65313.1]
GH14+CBM25+CBM25+GH13 (1): KAI36_05184 [QYK69976.1]
GH16 (1): KAI36_04680 [QYK69493.1]
GH18 (3): KAI36_00422 [QYK65290.1]; KAI36_01605 [QYK66462.1]; KAI36_04473 [QYK69286.1]
GH23 (2): KAI36_01712 (MltC) [QYK66569.1]; KAI36_03568 (Mltf_3) [QYK68415.1]
GH24 (1): KAI36_03393 [QYK68242.1]
GH25 (2): KAI36_01165 [QYK66029.1]; KAI36_03491 [QYK68339.1]
GH26 (5): KAI36_00471 [QYK65339.1]; KAI36_02522 (Gmug_2) (fragment) [QYK67372.1]; KAI36_03480 (ManA) [QYK68328.1]; KAI36_01210 [QYK66074.1]; KAI36_02521 (Gmug_1) (fragment) [QYK67371.1]
GH27 (1): KAI36_02362 (Agaa_3) [QYK67212.1]
GH28 (1): KAI36_03497 [QYK68345.1]
GH30 (2): KAI36_00650 [QYK65517.1]; KAI36_00945 [QYK65809.1]
GH31 (1): KAI36_01934 (YicI) [QYK66787.1]
GH32 (8): KAI36_02594 (RbkS) [QYK67444.1]; KAI36_04674 (Saca_2) [QYK69487.1]; KAI36_00290 (Scrb_1) [QYK65185.1]; KAI36_00708 (LevB) [QYK65575.1]; KAI36_02595 [QYK67445.1]; KAI36_04414 (Saca_1) [QYK69244.1]; KAI36_01596 (Sacc_2) [QYK66453.1]; KAI36_01133 (Scrb_2) [QYK65997.1]
GH32+GH32+CBM66+CBM66+CBM38+CBM66 (1): KAI36_01584 [QYK66441.1]
GH35 (3): KAI36_02644 (fragment) [QYK67494.1]; KAI36_02643 (fragment) [QYK67493.1]; KAI36_00615 [QYK65482.1]
GH36 (3): KAI36_02475 (Agaa_4) [QYK67325.1]; KAI36_00732 (Agaa_2) [QYK65599.1]; KAI36_00565 (Agaa_1) [QYK65432.1]
GH38 (1): KAI36_00232 (MngB) [QYK65127.1]
GH42 (4): KAI36_02514 (Bgaa_2) [QYK67364.1]; KAI36_00669 (Bgaa_1) [QYK65536.1]; KAI36_01974 (BgaP) [QYK66827.1]; KAI36_03333 (BglY) [QYK68182.1]
GH43 (6): KAI36_01893 [QYK66746.1]; KAI36_00832 (AbnA) [QYK65696.1]; KAI36_00303 [QYK65198.1]; KAI36_05131 [QYK69923.1]; KAI36_01892 [QYK66745.1]; KAI36_05211 [QYK70003.1]
GH43+CBM13 (1): KAI36_01602 [QYK66459.1]
GH43+CBM91 (2): KAI36_03494 (Xynb_1) [QYK68342.1]; KAI36_05148 [QYK69940.1]
GH44+CBM35+GH26+CBM3 (1): KAI36_04829 [QYK69621.1]
GH46 (1): KAI36_03836 (CsN) [QYK68683.1]
GH48+CBM3 (1): KAI36_02451 (CelY) [QYK67301.1]
GH51 (3): KAI36_00330 (AbfA) [QYK65225.1]; KAI36_03237 (Abf2) [QYK68087.1]; KAI36_00218 [QYK65113.1]
GH52 (1): KAI36_05182 (Xyla_3) [QYK69974.1]
GH53 (1): KAI36_03332 (GanB) [QYK68181.1]
GH65 (1): KAI36_00255 (MalP) [QYK65150.1]
GH67 (1): KAI36_05183 (Agua_2) [QYK69975.1]
GH68 (1): KAI36_00707 (SacB) [QYK65574.1]
GH74+CBM3 (1): KAI36_02846 [QYK67696.1]
GH78 (1): KAI36_03776 [QYK68623.1]
GH81+CBM56 (1): KAI36_04627 [QYK69440.1]
GH84 (1): KAI36_00351 [QYK65246.1]
GH88 (1): KAI36_02247 [QYK67100.1]
GH94 (3): KAI36_02638 (Cbpa_2) [QYK67488.1]; KAI36_02447 (Cbpa_1) [QYK67297.1]; KAI36_00317 [QYK65212.1]
GH95 (1): KAI36_04564 [QYK69377.1]
GH105 (4): KAI36_00866 (Yesr_2) [QYK65730.1]; KAI36_00762 (Yesr_1) [QYK65629.1]; KAI36_01721 (Yesr_3) [QYK66576.1]; KAI36_05200 (YteR) [QYK69992.1]
GH112 (2): KAI36_00877 (fragment) [QYK65741.1]; KAI36_00867 [QYK65731.1]
GH115 (1): KAI36_03359 [QYK68208.1]
GH120 (1): KAI36_02544 [QYK67394.1]
GH127 (1): KAI36_00221 (Hypba1) [QYK65116.1]
GH130 (2): KAI36_05117 [QYK69909.1]; KAI36_05122 [QYK69914.1]
GH140 (2): KAI36_03348 [QYK68197.1]; KAI36_04238 [QYK69069.1]
GH146 (2): KAI36_01027 [QYK65891.1]; KAI36_00227 [QYK65122.1]
GH161 (1): KAI36_04125 [QYK68957.1]
GT1 (2): KAI36_04673 (Tylcv_2) [QYK69486.1]; KAI36_04652 (Tylcv_1) [QYK69465.1]
GT2 (25): KAI36_01667 [QYK66524.1]; KAI36_04234 [QYK69065.1]; KAI36_04844 [QYK69636.1]; KAI36_00210 [QYK65105.1]; KAI36_04273 [QYK69104.1]; KAI36_04578 [QYK69391.1]; KAI36_04796 [QYK69588.1]; KAI36_04158 [QYK68990.1]; KAI36_04188 [QYK69019.1]; KAI36_04233 [QYK69064.1]; KAI36_04577 [QYK69390.1]; KAI36_01465 [QYK66323.1]; KAI36_00507 (ArnC) [QYK65374.1]; KAI36_01204 [QYK66068.1]; KAI36_04274 [QYK69105.1]; KAI36_04258 (TuaG) [QYK69089.1]; KAI36_04797 (fragment) [QYK69589.1]; KAI36_04270 [QYK69101.1]; KAI36_04843 [QYK69635.1]; KAI36_04272 [QYK69103.1]; KAI36_04161 [QYK68993.1]; KAI36_00337 [QYK65232.1]; KAI36_04803 [QYK69595.1]; KAI36_04257 [QYK69088.1]; KAI36_01199 [QYK66063.1]
GT2+GT4 (1): KAI36_04809 [QYK69601.1]
GT4 (14): KAI36_01221 (Msha_3) [QYK66085.1]; KAI36_01922 (MgtA) [QYK66775.1]; KAI36_03067 (BshA) [QYK67917.1]; KAI36_04253 (Msha_8) [QYK69084.1]; KAI36_02351 (Msha_6) [QYK67201.1]; KAI36_01206 (Msha_2) [QYK66070.1]; KAI36_01857 (Msha_5) (fragment) [QYK66711.1]; KAI36_04159 (Msha_7) [QYK68991.1]; KAI36_04235 [QYK69066.1]; KAI36_01205 (Msha_1) [QYK66069.1]; KAI36_01207 [QYK66071.1]; KAI36_04263 (Msha_9) (fragment) [QYK69094.1]; KAI36_01222 (Msha_4) [QYK66086.1]; KAI36_04278 (CotsA) [QYK69108.1]
GT5 (1): KAI36_02871 (GlgA) [QYK67721.1]
GT26 (3): KAI36_01201 (Taga_1) [QYK66065.1]; KAI36_01223 (Taga_2) [QYK66087.1]; KAI36_04903 (Taga_3) [QYK69695.1]
GT28 (6): KAI36_00532 (Murg_1) [QYK65399.1]; KAI36_04405 (Ugtp_3) (fragment) [QYK69235.1]; KAI36_01463 (Ugtp_2) [QYK66321.1]; KAI36_00580 (Ugtp_1) [QYK65447.1]; KAI36_03537 (Murg_2) [QYK68384.1]; KAI36_04406 (Ugtp_4) (fragment) [QYK69236.1]
GT35 (1): KAI36_02211 (GlgP) [QYK67064.1]
GT51 (4): KAI36_00121 (PbpG) [QYK65031.1]; KAI36_03252 (Mtga_2) [QYK68102.1]; KAI36_02956 (Mtga_1) [QYK67806.1]; KAI36_03298 (Mtga_3) [QYK68148.1]
GT119 (3): KAI36_03538 (Ftsw_2) [QYK68385.1]; KAI36_03287 (Ftsw_1) [QYK68137.1]; KAI36_04938 (Ftsw_3) [QYK69730.1]
GT121 (1): KAI36_01200 [QYK66064.1]
GTnc (1): KAI36_04866 (PseG) [QYK69658.1]
GTnc+GT2 (1): KAI36_01668 (Coq3_1) [QYK66525.1]
PL1 (3): KAI36_01485 (PelB) [QYK66342.1]; KAI36_04420 [QYK69250.1]; KAI36_03912 (PeL) [QYK68759.1]
PL1+CBM108+CE8 (1): KAI36_04653 [QYK69466.1]
PL3 (1): KAI36_00919 (PelA) [QYK65783.1]
PL9 (2): KAI36_03689 [QYK68536.1]; KAI36_05198 (PelL) [QYK69990.1]
PL10 (1): KAI36_01693 [QYK66550.1]
PL11 (2): KAI36_01033 [QYK65897.1]; KAI36_00962 (YesW) [QYK65826.1]
PL33 (1): KAI36_02245 [QYK67098.1]
CE2 (1): KAI36_04194 (CelE) [QYK69025.1]
CE4 (10): KAI36_05201 [QYK69993.1]; KAI36_02490 (fragment) [QYK67340.1]; KAI36_04716 [QYK69512.1]; KAI36_04006 [QYK68853.1]; KAI36_00500 [QYK65367.1]; KAI36_00448 (PdaA) [QYK65316.1]; KAI36_02865 [QYK67715.1]; KAI36_01285 [QYK66149.1]; KAI36_03127 [QYK67977.1]; KAI36_01791 [QYK66645.1]
CE4+CBM36 (1): KAI36_01105 [QYK65969.1]
CE7 (2): KAI36_03937 (AxeA) [QYK68784.1]; KAI36_05116 (CaH) [QYK69908.1]
CE8 (1): KAI36_03495 (PemA) [QYK68343.1]
CE9 (1): KAI36_04221 (NagA) [QYK69052.1]
CE12 (4): KAI36_01440 [QYK66298.1]; KAI36_03503 [QYK68351.1]; KAI36_00761 [QYK65628.1]; KAI36_02316 (YxiM) [QYK67169.1]
CE14 (1): KAI36_03068 (Bshb1) [QYK67918.1]
CBM22+CBM22+GH10 (1): KAI36_05149 (XynC) [QYK69941.1]
CBM25+GH13 (1): KAI36_02499 [QYK67349.1]
CBM32 (1): KAI36_00641 [QYK65508.1]
CBM32+CBM13+GH5 (1): KAI36_02523 [QYK67373.1]
CBM34+GH13 (1): KAI36_00456 [QYK65324.1]
CBM38+CBM38+GH32+CBM38 (1): KAI36_02596 [QYK67446.1]
CBM48+GH13 (1): KAI36_02872 (GlgB) [QYK67722.1]
CBM48+GH13+CBM41 (1): KAI36_03977 (GlgX) [QYK68824.1]
CBM50 (6): KAI36_05393 [QYK70185.1]; KAI36_01145 [QYK66009.1]; KAI36_02866 (YocH) [QYK67716.1]; KAI36_01155 [QYK66019.1]; KAI36_02923 (YneA) [QYK67773.1]; KAI36_04883 [QYK69675.1]
CBM50+CBM50 (2): KAI36_01798 [QYK66652.1]; KAI36_04077 [QYK68910.1]
CBM63 (1): KAI36_03662 (YoaJ) [QYK68509.1]
CBM66+CBM66+GH32+CBM66 (1): KAI36_01038 [QYK65902.1]
CBM66+PL1 (1): KAI36_00247 [QYK65142.1]

This is Paenibacillus sp. S02.